Pantothenate/CoA biosynthesis in Microbacter sp. GSS18

Genome GCA_029319145.1 (Bacteroidota); 7 of 13 orthologous groups present.

- PanB, Ketopantoate hydroxymethyltransferase (COG0413; EC 2.1.2.11): P0L94_16405 (WES64038.1, 295 aa)
- GadA, Aspartate 1-decarboxylase (COG0076; EC 4.1.1.11): P0L94_06915 (WES65795.1, 460 aa), P0L94_07775 (WES65961.1, 464 aa), P0L94_17090 (WES64166.1, 461 aa)
- PanC, Pantothenate synthetase (pantoate--beta-alanine ligase, AMP-forming) (COG0414; EC 6.3.2.1): P0L94_16410 (WES64039.1, 293 aa)
- CoaA, Pantothenate kinase (COG1072; EC 2.7.1.33): P0L94_07490 (WES65908.1, 228 aa), P0L94_09990 (WES62790.1, 317 aa)
- CoaBC, Phosphopantothenoylcysteine synthetase (COG0452; EC 4.1.1.36;EC 6.3.2.5): P0L94_17320 (WES64211.1, 403 aa)
- CoaD, Phosphopantetheine adenylyltransferase (COG0669; EC 2.7.7.3): P0L94_03775 (WES65196.1, 165 aa)
- CoaE, Dephospho-CoA kinase (COG0237; EC 2.7.1.24): P0L94_05905 (WES65600.1, 204 aa)
Not found in this genome: PanE (COG1893), PanD (COG0853), aPPS (COG1701), PanK (COG5146), PoK (COG1829), CAB4 (COG1019)
